Agmatine biosynthesis in Phocaeicola vulgatus CL09T03C04

Class: Amine and polyamine biosynthesis. Proteins placed by automatic annotation (unreviewed entries).

Sub-pathway: agmatine from L-arginine
Step 1 of 1: arginine decarboxylase (EC 4.1.1.19). Genes: speA (HMPREF1058_01504, I9UCY1)
  L-arginine + H(+) = agmatine + CO2 [RHEA:17641]
